A KEGG organism pathway
Organism: Tenuifilum thalassicum (Prokaryotes > Bacteria > Bacteroidota > Tenuifilum)
Genes are placed on KEGG's reference pathway by orthology. The organism may not use every step.

## Interactions and regulation (reference wiring, genes placed by orthology)
  thiS activates thiF.

## Genes
  mnmA (FHG85_08380): tRNA 2-thiouridine(34) synthase MnmA [K00566; EC 2.8.1.13]
  FHG85_08985: radical SAM protein [K03639; EC 4.1.99.22]
  moaC (FHG85_08980): cyclic pyranopterin monophosphate synthase MoaC [K03637; EC 4.6.1.17]
  thiS (FHG85_00390): sulfur carrier protein ThiS [K03154]
  thiF (FHG85_01380): sulfur carrier protein ThiS adenylyltransferase ThiF [K03148; EC 2.7.7.73]

The pathway described above: Sulfur relay system - Tenuifilum thalassicum
KEGG pathway ttz04122
Class: Genetic Information Processing > Folding, sorting and degradation
